Pathway: Riboflavin metabolism - Candida tropicalis
KEGG pathway ctp00740
Organism: Candida tropicalis (Eukaryotes > Fungi > Ascomycetes > Pichiomycetes)
Derived from the reference map by orthology, which does not show that the pathway is active here.
Class: Metabolism > Metabolism of cofactors and vitamins

Riboflavin biosynthesis, fungi, GTP => riboflavin/FMN/FAD (module M00911, complete in this genome)
Step 1: GTP => 2,5-Diamino-6-(5-phospho-D-ribosylamino)pyrimidin-4(3H)-one. GTP + 4 H2O <=> Formate + 2,5-Diamino-6-(5-phospho-D-ribosylamino)pyrimidin-4(3H)-one + 2 Orthophosphate (R00425, EC 3.5.4.25). Catalysed by GTP cyclohydrolase II: CTRG_00799.
Step 2: 2,5-Diamino-6-(5-phospho-D-ribosylamino)pyrimidin-4(3H)-one => 2,5-Diamino-6-(5-phospho-D-ribitylamino)pyrimidin-4(3H)-one. 2,5-Diamino-6-(5-phospho-D-ribosylamino)pyrimidin-4(3H)-one + NADH + H+ <=> 2,5-Diamino-6-(5-phospho-D-ribitylamino)pyrimidin-4(3H)-one + NAD+ (R09375, EC 1.1.1.302). Catalysed by 2,5-diamino-6-(ribosylamino)-4(3H)-pyrimidinone 5'-phosphate reductase: CTRG_03565. Alternatively: 2,5-Diamino-6-(5-phospho-D-ribosylamino)pyrimidin-4(3H)-one + NADPH + H+ <=> 2,5-Diamino-6-(5-phospho-D-ribitylamino)pyrimidin-4(3H)-one + NADP+ (R09376, EC 1.1.1.302). Catalysed by 2,5-diamino-6-(ribosylamino)-4(3H)-pyrimidinone 5'-phosphate reductase: CTRG_03565.
Step 3: 2,5-Diamino-6-(5-phospho-D-ribitylamino)pyrimidin-4(3H)-one => 5-Amino-6-(5'-phospho-D-ribitylamino)uracil. 2,5-Diamino-6-(5-phospho-D-ribitylamino)pyrimidin-4(3H)-one + H2O <=> 5-Amino-6-(5'-phospho-D-ribitylamino)uracil + Ammonia (R09377). Catalysed by tRNA pseudouridine32 synthase / 2,5-diamino-6-(5-phospho-D-ribitylamino)-pyrimidin-4(3H)-one deaminase: CTRG_05358.
Step 4: 5-Amino-6-(5'-phospho-D-ribitylamino)uracil => 5-Amino-6-(1-D-ribitylamino)uracil. Reaction R07280. No gene is listed for this step.
Step 5: New starting compound: D-Ribulose 5-phosphate => L-3,4-Dihydroxybutan-2-one 4-phosphate. D-Ribulose 5-phosphate <=> L-3,4-Dihydroxybutan-2-one 4-phosphate + Formate (R07281, EC 4.1.99.12). Catalysed by 3,4-dihydroxy 2-butanone 4-phosphate synthase: CTRG_03519.
Step 6: 5-Amino-6-(1-D-ribitylamino)uracil + L-3,4-Dihydroxybutan-2-one 4-phosphate => 6,7-Dimethyl-8-(D-ribityl)lumazine. 5-Amino-6-(1-D-ribitylamino)uracil + L-3,4-Dihydroxybutan-2-one 4-phosphate <=> 6,7-Dimethyl-8-(D-ribityl)lumazine + 2 H2O + Orthophosphate (R04457, EC 2.5.1.78). Catalysed by 6,7-dimethyl-8-ribityllumazine synthase: CTRG_04556.
Step 7: 6,7-Dimethyl-8-(D-ribityl)lumazine => Riboflavin. 2 6,7-Dimethyl-8-(D-ribityl)lumazine <=> Riboflavin + 5-Amino-6-(1-D-ribitylamino)uracil (R00066, EC 2.5.1.9). Catalysed by riboflavin synthase: CTRG_06136.
Step 8: Riboflavin => FMN. ATP + Riboflavin <=> ADP + FMN (R00549, EC 2.7.1.26). Catalysed by riboflavin kinase: CTRG_00724.
Step 9: FMN => FAD. ATP + FMN <=> Diphosphate + FAD (R00161, EC 2.7.7.2). Catalysed by FAD synthetase: CTRG_03217.

Further reactions
  FMN => Riboflavin. FMN + H2O <=> Riboflavin + Orthophosphate (R00548, EC 3.1.3.2). Catalysed by acid phosphatase: CTRG_00890, CTRG_00902, CTRG_00898; low molecular weight phosphotyrosine protein phosphatase: CTRG_03175.
  Dimethylallyl diphosphate => Dimethylallyl phosphate. Dimethylallyl diphosphate + H2O <=> Dimethylallyl phosphate + Orthophosphate (R12896, EC 3.6.1.-). Catalysed by ADP-ribose diphosphatase: CTRG_05641.

Modules complete in this genome
  Riboflavin biosynthesis, fungi, GTP => riboflavin/FMN/FAD (M00911)
